Predicted complex ALK-ERAP1
Organism: Homo sapiens
Complex Portal accession: CPX-22724

Components:
1. ERAP1 (Endoplasmic reticulum aminopeptidase 1, UniProt Q9NZ08)
2. ALK (ALK tyrosine kinase receptor, UniProt Q9UM73)

hu.MAP: huMAP3_13804.1
Evidence: machine learning method evidence used in automatic assertion (ECO:0008004)